LPS core biosynthesis in Marisediminitalea alba

Class: Bacterial outer membrane biogenesis. Proteins placed by automatic annotation (unreviewed entries).

Member: D-glycero-beta-D-manno-heptose-7-phosphate kinase (EC 2.7.1.167); D-glycero-beta-D-manno-heptose 1-phosphate adenylyltransferase (EC 2.7.7.70). Genes: hldE (C6Y40_19225, A0A2S9V6I5)
  D-glycero-beta-D-manno-heptose 7-phosphate + ATP = D-glycero-beta-D-manno-heptose 1,7-bisphosphate + ADP + H(+) [RHEA:27473]
  D-glycero-beta-D-manno-heptose 1-phosphate + ATP + H(+) = ADP-D-glycero-beta-D-manno-heptose + diphosphate [RHEA:27465]
Member: lipid IVA 3-deoxy-D-manno-octulosonic acid transferase (EC 2.4.99.12). Genes: C6Y40_16695 (A0A2S9V7L0)
  lipid IVA (E. coli) + CMP-3-deoxy-beta-D-manno-octulosonate = alpha-Kdo-(2->6)-lipid IVA (E. coli) + CMP + H(+) [RHEA:28066]
Member: 3-deoxy-D-manno-octulosonic acid kinase (EC 2.7.1.166). Genes: kdkA (C6Y40_04645, A0A2S9VE97)
  an alpha-Kdo-(2->6)-lipid IVA + ATP = a 4-O-phospho-alpha-Kdo-(2->6)-lipid IVA + ADP + H(+) [RHEA:74271]
